Phytohormone action > auxin > conjugation and degradation > indole-3-acetic acid carboxyl methyltransferase (MES17)
Durio zibethinus, MapMan bin assignment (PLAZA 5.0)

Identifier: 11.2.3.2
Parent bin: Phytohormone action > auxin > conjugation and degradation

Genes assigned to this bin (3):
- Duzib114G0213
- Duzib128G1615
- Duzib128G1815
